Tetrahydrofolate biosynthesis in Candidozyma haemuli

Class: Cofactor biosynthesis. Proteins placed by automatic annotation (unreviewed entries).

Sub-pathway: 4-aminobenzoate from chorismate
Step 1 of 2: aminodeoxychorismate synthase (EC 2.6.1.85). Genes: CXQ85_000583 (A0A2V1AXM5)
  chorismate + L-glutamine = 4-amino-4-deoxychorismate + L-glutamate [RHEA:11672]

Sub-pathway: 7,8-dihydrofolate from 2-amino-4-hydroxy-6-hydroxymethyl-7,8-dihydropteridine diphosphate and 4-aminobenzoate
Step 1 of 2: dihydropteroate synthase (EC 2.5.1.15); 2-amino-4-hydroxy-6-hydroxymethyldihydropteridine diphosphokinase (EC 2.7.6.3). Genes: CXQ85_002979 (A0A2V1AYT9)
  (7,8-dihydropterin-6-yl)methyl diphosphate + 4-aminobenzoate = 7,8-dihydropteroate + diphosphate [RHEA:19949]
  6-hydroxymethyl-7,8-dihydropterin + ATP = (7,8-dihydropterin-6-yl)methyl diphosphate + AMP + H(+) [RHEA:11412]

Not placed at a step:
Other members. Genes: CXQ85_001067 (A0A2V1ALS1)
